Organism: Flavobacterium amnicola. Proteins placed by automatic annotation (unreviewed entries).

Sub-pathway: XMP from IMP
Step 1 of 1: IMP dehydrogenase (EC 1.1.1.205). Genes: guaB (EQG63_07125, A0A4Q1K469)
  IMP + NAD(+) + H2O = XMP + NADH + H(+) [RHEA:11708]

Pathway: XMP biosynthesis via de novo pathway (purine metabolism) in Flavobacterium amnicola.
